One subsystem of AGORA2 Escherichia coli ERR2221227, a genome-scale metabolic model of Escherichia coli ERR2221227, version 2.01: 128 reactions and 10 genes.

1. 10-methyl-trans-undec-2-enoyl-ACPNAD+ oxidoreductase (A-specific), EC 1.3.1.9
   10-methyl-trans-undec-2-enoyl-ACP + H+ + NADH => 10-methyl-undecanoyl-ACP + NAD+  (cytosol)
   Genes: ERR2221227.contigs.RAST.CDS.1907

2. 10-methyl-undecanoyl-ACPmalonyl-[acyl-carrier-protein] C-acyltransferase (decarboxylating), EC 2.3.1.41
   10-methyl-undecanoyl-ACP + H+ + Malonyl-[acyl-carrier protein] => 12-methyl-3-oxo-tridecanoyl-ACP + acyl carrier protein + CO2  (cytosol)
   Genes: ERR2221227.contigs.RAST.CDS.892 and ERR2221227.contigs.RAST.CDS.888

3. 12-methyl-3-oxo-tridecanoyl-ACPNADP+ oxidoreductase, EC 1.1.1.100
   12-methyl-3-oxo-tridecanoyl-ACP + H+ + NADPH <=> 12-methyl-3-hydroxy-tridecanoyl-ACP + NADP+  (cytosol)
   Genes: ERR2221227.contigs.RAST.CDS.2042 or ERR2221227.contigs.RAST.CDS.890

4. Fatty-acyl-ACP synthase (n-C14:0ACP), reversed
   acyl carrier protein + CO2 + H2O + Myristoyl-ACP (n-C14:0ACP) + 2 NADP+ => Dodecanoyl-ACP (n-C12:0ACP) + 3 H+ + Malonyl-[acyl-carrier protein] + 2 NADPH  (cytosol)

5. 3-oxoacyl-[acyl-carrier-protein] synthase (n-C14:0), EC 2.3.1.41
   Dodecanoyl-ACP (n-C12:0ACP) + H+ + Malonyl-[acyl-carrier protein] => 3-Oxotetradecanoyl-[acyl-carrier protein] + acyl carrier protein + CO2  (cytosol)
   Genes: (ERR2221227.contigs.RAST.CDS.892 and ERR2221227.contigs.RAST.CDS.888) or ERR2221227.contigs.RAST.CDS.449

6. 3-oxoacyl-[acyl-carrier-protein] reductase (n-C14:0), EC 1.1.1.100
   3-Oxotetradecanoyl-[acyl-carrier protein] + H+ + NADPH <=> (R)-3-Hydroxytetradecanoyl-[acyl-carrier protein] + NADP+  (cytosol)
   Genes: ERR2221227.contigs.RAST.CDS.2042 or ERR2221227.contigs.RAST.CDS.890

7. 3-hydroxyacyl-[acyl-carrier-protein] dehydratase (n-C14:0), EC 4.2.1.59
   (R)-3-Hydroxytetradecanoyl-[acyl-carrier protein] => H2O + trans-Tetradec-2-enoyl-[acyl-carrier protein]  (cytosol)

8. enoyl-[acyl-carrier-protein] reductase (NADH) (n-C14:0), EC 1.3.1.9
   H+ + NADH + trans-Tetradec-2-enoyl-[acyl-carrier protein] => Myristoyl-ACP (n-C14:0ACP) + NAD+  (cytosol)
   Genes: ERR2221227.contigs.RAST.CDS.1907

9. 3-oxoacyl-[acyl-carrier-protein] synthase (n-C16:0), EC 2.3.1.41
   H+ + Malonyl-[acyl-carrier protein] + Myristoyl-ACP (n-C14:0ACP) => 3-Oxohexadecanoyl-[acyl-carrier protein] + acyl carrier protein + CO2  (cytosol)
   Genes: (ERR2221227.contigs.RAST.CDS.888 and ERR2221227.contigs.RAST.CDS.892) or ERR2221227.contigs.RAST.CDS.449

10. 3-oxoacyl-[acyl-carrier-protein] reductase (n-C16:0), EC 1.1.1.100
   3-Oxohexadecanoyl-[acyl-carrier protein] + H+ + NADPH <=> R-3-hydroxypalmitoyl-[acyl-carrier protein] + NADP+  (cytosol)
   Genes: ERR2221227.contigs.RAST.CDS.2042 or ERR2221227.contigs.RAST.CDS.890

11. 3-hydroxyacyl-[acyl-carrier-protein] dehydratase (n-C16:0), EC 4.2.1.59
   R-3-hydroxypalmitoyl-[acyl-carrier protein] => H2O + trans-Hexadec-2-enoyl-[acyl-carrier protein]  (cytosol)

12. enoyl-[acyl-carrier-protein] reductase (NADH) (n-C16:0), EC 1.3.1.9
   H+ + NADH + trans-Hexadec-2-enoyl-[acyl-carrier protein] => NAD+ + Palmitoyl-ACP (n-C16:0ACP)  (cytosol)
   Genes: ERR2221227.contigs.RAST.CDS.1907

13. 3-oxoacyl-[acyl-carrier-protein] synthase (n-C18:0), EC 2.3.1.41
   H+ + Malonyl-[acyl-carrier protein] + Palmitoyl-ACP (n-C16:0ACP) => 3-Oxooctadecanoyl-[acyl-carrier protein] + acyl carrier protein + CO2  (cytosol)
   Genes: ERR2221227.contigs.RAST.CDS.888 and ERR2221227.contigs.RAST.CDS.892

14. 3-oxoacyl-[acyl-carrier-protein] reductase (n-C18:0), EC 1.1.1.100
   3-Oxooctadecanoyl-[acyl-carrier protein] + H+ + NADPH <=> (R)-3-Hydroxyoctadecanoyl-[acyl-carrier protein] + NADP+  (cytosol)
   Genes: ERR2221227.contigs.RAST.CDS.890 or ERR2221227.contigs.RAST.CDS.2042

15. 3-hydroxyacyl-[acyl-carrier-protein] dehydratase (n-C18:0), EC 4.2.1.59
   (R)-3-Hydroxyoctadecanoyl-[acyl-carrier protein] => H2O + trans-octadec-2-enoyl-[acyl-carrier protein]  (cytosol)

16. enoyl-[acyl-carrier-protein] reductase (NADH) (n-C18:0), EC 1.3.1.9
   H+ + NADH + trans-octadec-2-enoyl-[acyl-carrier protein] => NAD+ + Octadecanoyl-ACP (n-C18:0ACP)  (cytosol)
   Genes: ERR2221227.contigs.RAST.CDS.1907

17. 3-oxoacyl-[acyl-carrier-protein] synthase (n-C10:0), EC 2.3.1.41
   H+ + Malonyl-[acyl-carrier protein] + Octanoyl-ACP (n-C8:0ACP) => 3-Oxodecanoyl-[acyl-carrier protein] + acyl carrier protein + CO2  (cytosol)
   Genes: (ERR2221227.contigs.RAST.CDS.892 and ERR2221227.contigs.RAST.CDS.888) or ERR2221227.contigs.RAST.CDS.449

18. 3-oxoacyl-[acyl-carrier-protein] reductase (n-C10:0), EC 1.1.1.100
   3-Oxodecanoyl-[acyl-carrier protein] + H+ + NADPH <=> (R)-3-Hydroxydecanoyl-[acyl-carrier protein] + NADP+  (cytosol)
   Genes: ERR2221227.contigs.RAST.CDS.890 or ERR2221227.contigs.RAST.CDS.2042

19. 3-hydroxyacyl-[acyl-carrier-protein] dehydratase (n-C10:0), EC 4.2.1.59
   (R)-3-Hydroxydecanoyl-[acyl-carrier protein] => H2O + trans-Dec-2-enoyl-[acyl-carrier protein]  (cytosol)

20. enoyl-[acyl-carrier-protein] reductase (NADH) (n-C10:0), EC 1.3.1.9
   H+ + NADH + trans-Dec-2-enoyl-[acyl-carrier protein] => Decanoyl-ACP (n-C10:0ACP) + NAD+  (cytosol)
   Genes: ERR2221227.contigs.RAST.CDS.1907

21. 3-oxoacyl-[acyl-carrier-protein] synthase (n-C12:0), EC 2.3.1.41
   Decanoyl-ACP (n-C10:0ACP) + H+ + Malonyl-[acyl-carrier protein] => 3-Oxododecanoyl-[acyl-carrier protein] + acyl carrier protein + CO2  (cytosol)
   Genes: (ERR2221227.contigs.RAST.CDS.892 and ERR2221227.contigs.RAST.CDS.888) or ERR2221227.contigs.RAST.CDS.449

22. 3-oxoacyl-[acyl-carrier-protein] reductase (n-C12:0), EC 1.1.1.100
   3-Oxododecanoyl-[acyl-carrier protein] + H+ + NADPH <=> (R)-3-Hydroxydodecanoyl-[acyl-carrier protein] + NADP+  (cytosol)
   Genes: ERR2221227.contigs.RAST.CDS.890 or ERR2221227.contigs.RAST.CDS.2042

23. 3-hydroxyacyl-[acyl-carrier-protein] dehydratase (n-C12:0), EC 4.2.1.59
   (R)-3-Hydroxydodecanoyl-[acyl-carrier protein] => H2O + trans-Dodec-2-enoyl-[acyl-carrier protein]  (cytosol)

24. enoyl-[acyl-carrier-protein] reductase (NADH) (n-C12:0), EC 1.3.1.9
   H+ + NADH + trans-Dodec-2-enoyl-[acyl-carrier protein] => Dodecanoyl-ACP (n-C12:0ACP) + NAD+  (cytosol)
   Genes: ERR2221227.contigs.RAST.CDS.1907

25. 10-methyl-dodecanoyl-ACPmalonyl-[acyl-carrier-protein] C-acyltransferase (decarboxylating), EC 2.3.1.41
   10-methyl-dodecanoyl-ACP + H+ + Malonyl-[acyl-carrier protein] => 12-methyl-3-oxo-tetra-decanoyl-ACP + acyl carrier protein + CO2  (cytosol)
   Genes: ERR2221227.contigs.RAST.CDS.892 and ERR2221227.contigs.RAST.CDS.888

26. 12-methyl-3-oxo-tetra-decanoyl-ACPNADP+ oxidoreductase, EC 1.1.1.100
   12-methyl-3-oxo-tetra-decanoyl-ACP + H+ + NADPH <=> 12-methyl-3-hydroxy-tetra-decanoyl-ACP + NADP+  (cytosol)
   Genes: ERR2221227.contigs.RAST.CDS.890 or ERR2221227.contigs.RAST.CDS.2042

27. 12-methyl-3-hydroxy-tetra-decanoyl-ACP hydro-lyase, EC 4.2.1.59
   12-methyl-3-hydroxy-tetra-decanoyl-ACP => 12-methyl-trans-tetra-dec-2-enoyl-ACP + H2O  (cytosol)

28. 12-methyl-trans-tetra-dec-2-enoyl-ACPNAD+ oxidoreductase (A-specific), EC 1.3.1.9
   12-methyl-trans-tetra-dec-2-enoyl-ACP + H+ + NADH => 12-methyl-tetra-decanoyl-ACP + NAD+  (cytosol)
   Genes: ERR2221227.contigs.RAST.CDS.1907

29. 12-methyl-tetra-decanoyl-ACPmalonyl-[acyl-carrier-protein] C-acyltransferase (decarboxylating), EC 2.3.1.41
   12-methyl-tetra-decanoyl-ACP + H+ + Malonyl-[acyl-carrier protein] => 14-methyl-3-oxo-hexa-decanoyl-ACP + acyl carrier protein + CO2  (cytosol)
   Genes: ERR2221227.contigs.RAST.CDS.892 and ERR2221227.contigs.RAST.CDS.888

30. 14-methyl-3-oxo-hexa-decanoyl-ACPNADP+ oxidoreductase, EC 1.1.1.100
   14-methyl-3-oxo-hexa-decanoyl-ACP + H+ + NADPH <=> 14-methyl-3-hydroxy-hexa-decanoyl-ACP + NADP+  (cytosol)
   Genes: ERR2221227.contigs.RAST.CDS.2042 or ERR2221227.contigs.RAST.CDS.890

31. 14-methyl-3-hydroxy-hexa-decanoyl-ACP hydro-lyase, EC 4.2.1.59
   14-methyl-3-hydroxy-hexa-decanoyl-ACP => 14-methyl-trans-hexa-dec-2-enoyl-ACP + H2O  (cytosol)

32. 14-methyl-trans-hexa-dec-2-enoyl-ACPNAD+ oxidoreductase (A-specific), EC 1.3.1.9
   14-methyl-trans-hexa-dec-2-enoyl-ACP + H+ + NADH => 14-methyl-hexa-decanoyl-ACP + NAD+  (cytosol)
   Genes: ERR2221227.contigs.RAST.CDS.1907

33. 11-methyl-dodecanoyl-ACPmalonyl-[acyl-carrier-protein] C-acyltransferase (decarboxylating), EC 2.3.1.41
   11-methyl-dodecanoyl-ACP + H+ + Malonyl-[acyl-carrier protein] => 13-methyl-3-oxo-tetra-decanoyl-ACP + acyl carrier protein + CO2  (cytosol)
   Genes: ERR2221227.contigs.RAST.CDS.888 and ERR2221227.contigs.RAST.CDS.892

34. 13-methyl-3-oxo-tetra-decanoyl-ACPNADP+ oxidoreductase, EC 1.1.1.100
   13-methyl-3-oxo-tetra-decanoyl-ACP + H+ + NADPH <=> 13-methyl-3-hydroxy-tetra-decanoyl-ACP + NADP+  (cytosol)
   Genes: ERR2221227.contigs.RAST.CDS.2042 or ERR2221227.contigs.RAST.CDS.890

35. 13-methyl-3-hydroxy-tetra-decanoyl-ACP hydro-lyase, EC 4.2.1.59
   13-methyl-3-hydroxy-tetra-decanoyl-ACP => 13-methyl-trans-tetra-dec-2-enoyl-ACP + H2O  (cytosol)

36. 13-methyl-trans-tetra-dec-2-enoyl-ACPNAD+ oxidoreductase (A-specific), EC 1.3.1.9
   13-methyl-trans-tetra-dec-2-enoyl-ACP + H+ + NADH => 13-methyl-tetra-decanoyl-ACP + NAD+  (cytosol)
   Genes: ERR2221227.contigs.RAST.CDS.1907

37. 13-methyl-tetra-decanoyl-ACPmalonyl-[acyl-carrier-protein] C-acyltransferase (decarboxylating), EC 2.3.1.41
   13-methyl-tetra-decanoyl-ACP + H+ + Malonyl-[acyl-carrier protein] => 15-methyl-3-oxo-hexa-decanoyl-ACP + acyl carrier protein + CO2  (cytosol)
   Genes: ERR2221227.contigs.RAST.CDS.888 and ERR2221227.contigs.RAST.CDS.892

38. 15-methyl-3-oxo-hexa-decanoyl-ACPNADP+ oxidoreductase, EC 1.1.1.100
   15-methyl-3-oxo-hexa-decanoyl-ACP + H+ + NADPH <=> 15-methyl-3-hydroxy-hexa-decanoyl-ACP + NADP+  (cytosol)
   Genes: ERR2221227.contigs.RAST.CDS.2042 or ERR2221227.contigs.RAST.CDS.890

39. 15-methyl-3-hydroxy-hexa-decanoyl-ACP hydro-lyase, EC 4.2.1.59
   15-methyl-3-hydroxy-hexa-decanoyl-ACP => 15-methyl-trans-hexa-dec-2-enoyl-ACP + H2O  (cytosol)

40. 15-methyl-trans-hexa-dec-2-enoyl-ACPNAD+ oxidoreductase (A-specific), EC 1.3.1.9
   15-methyl-trans-hexa-dec-2-enoyl-ACP + H+ + NADH => 15-methyl-hexa-decanoyl-ACP + NAD+  (cytosol)
   Genes: ERR2221227.contigs.RAST.CDS.1907

41. 12-methyl-tridecanoyl-ACPmalonyl-[acyl-carrier-protein] C-acyltransferase (decarboxylating), EC 2.3.1.41
   12-methyl-tridecanoyl-ACP + H+ + Malonyl-[acyl-carrier protein] => 14-methyl-3-oxo-pentadecanoyl-ACP + acyl carrier protein + CO2  (cytosol)
   Genes: ERR2221227.contigs.RAST.CDS.888 and ERR2221227.contigs.RAST.CDS.892

42. 14-methyl-3-oxo-pentadecanoyl-ACPNADP+ oxidoreductase, EC 1.1.1.100
   14-methyl-3-oxo-pentadecanoyl-ACP + H+ + NADPH <=> 14-methyl-3-hydroxy-pentadecanoyl-ACP + NADP+  (cytosol)
   Genes: ERR2221227.contigs.RAST.CDS.2042 or ERR2221227.contigs.RAST.CDS.890

43. 2-methylpropionyl-ACPmalonyl-[acyl-carrier-protein] C-acyltransferase (decarboxylating), EC 2.3.1.41
   2-methylpropionyl-ACP,isobutyryl-ACP + H+ + Malonyl-[acyl-carrier protein] => 4-methyl-3-oxo-pentanoyl-ACP + acyl carrier protein + CO2  (cytosol)
   Genes: ERR2221227.contigs.RAST.CDS.892 and ERR2221227.contigs.RAST.CDS.888

44. 4-methyl-3-oxo-pentanoyl-ACPNADP+ oxidoreductase, EC 1.1.1.100
   4-methyl-3-oxo-pentanoyl-ACP + H+ + NADPH <=> 4-methyl-3-hydroxy-pentanoyl-ACP + NADP+  (cytosol)
   Genes: ERR2221227.contigs.RAST.CDS.2042 or ERR2221227.contigs.RAST.CDS.890

45. 3-methylbutanoyl-ACPmalonyl-[acyl-carrier-protein] C-acyltransferase (decarboxylating), EC 2.3.1.41
   3-methylbutanoyl-ACP,isovaleryl-ACP + H+ + Malonyl-[acyl-carrier protein] => 5-methyl-3-oxo-hexanoyl-ACP + acyl carrier protein + CO2  (cytosol)
   Genes: ERR2221227.contigs.RAST.CDS.888 and ERR2221227.contigs.RAST.CDS.892

46. 5-methyl-3-oxo-hexanoyl-ACPNADP+ oxidoreductase, EC 1.1.1.100
   5-methyl-3-oxo-hexanoyl-ACP + H+ + NADPH <=> 5-methyl-3-hydroxy-hexanoyl-ACP + NADP+  (cytosol)
   Genes: ERR2221227.contigs.RAST.CDS.2042 or ERR2221227.contigs.RAST.CDS.890

47. 5-methyl-3-hydroxy-hexanoyl-ACP hydro-lyase, EC 4.2.1.59
   5-methyl-3-hydroxy-hexanoyl-ACP => 5-methyl-trans-hex-2-enoyl-ACP + H2O  (cytosol)

48. 5-methyl-trans-hex-2-enoyl-ACPNAD+ oxidoreductase (A-specific), EC 1.3.1.9
   5-methyl-trans-hex-2-enoyl-ACP + H+ + NADH => 5-methyl-hexanoyl-ACP + NAD+  (cytosol)
   Genes: ERR2221227.contigs.RAST.CDS.1907

49. 5-methyl-hexanoyl-ACPmalonyl-[acyl-carrier-protein] C-acyltransferase (decarboxylating), EC 2.3.1.41
   5-methyl-hexanoyl-ACP + H+ + Malonyl-[acyl-carrier protein] => 7-methyl-3-oxo-octanoyl-ACP + acyl carrier protein + CO2  (cytosol)
   Genes: ERR2221227.contigs.RAST.CDS.892 and ERR2221227.contigs.RAST.CDS.888

50. 7-methyl-3-oxo-octanoyl-ACPNADP+ oxidoreductase, EC 1.1.1.100
   7-methyl-3-oxo-octanoyl-ACP + H+ + NADPH <=> 7-methyl-3-hydroxy-octanoyl-ACP + NADP+  (cytosol)
   Genes: ERR2221227.contigs.RAST.CDS.2042 or ERR2221227.contigs.RAST.CDS.890

51. 7-methyl-3-hydroxy-octanoyl-ACP hydro-lyase, EC 4.2.1.59
   7-methyl-3-hydroxy-octanoyl-ACP => 7-methyl-trans-oct-2-enoyl-ACP + H2O  (cytosol)

52. 7-methyl-trans-oct-2-enoyl-ACPNAD+ oxidoreductase (A-specific), EC 1.3.1.9
   7-methyl-trans-oct-2-enoyl-ACP + H+ + NADH => 7-methyl-octanoyl-ACP + NAD+  (cytosol)
   Genes: ERR2221227.contigs.RAST.CDS.1907

53. 7-methyl-octanoyl-ACPmalonyl-[acyl-carrier-protein] C-acyltransferase (decarboxylating), EC 2.3.1.41
   7-methyl-octanoyl-ACP + H+ + Malonyl-[acyl-carrier protein] => 9-methyl-3-oxo-decanoyl-ACP + acyl carrier protein + CO2  (cytosol)
   Genes: ERR2221227.contigs.RAST.CDS.888 and ERR2221227.contigs.RAST.CDS.892

54. 9-methyl-3-oxo-decanoyl-ACPNADP+ oxidoreductase, EC 1.1.1.100
   9-methyl-3-oxo-decanoyl-ACP + H+ + NADPH <=> 9-methyl-3-hydroxy-decanoyl-ACP + NADP+  (cytosol)
   Genes: ERR2221227.contigs.RAST.CDS.2042 or ERR2221227.contigs.RAST.CDS.890

55. 9-methyl-3-hydroxy-decanoyl-ACP hydro-lyase, EC 4.2.1.59
   9-methyl-3-hydroxy-decanoyl-ACP => 9-methyl-trans-dec-2-enoyl-ACP + H2O  (cytosol)

56. 9-methyl-trans-dec-2-enoyl-ACPNAD+ oxidoreductase (A-specific), EC 1.3.1.9
   9-methyl-trans-dec-2-enoyl-ACP + H+ + NADH => 9-methyl-decanoyl-ACP + NAD+  (cytosol)
   Genes: ERR2221227.contigs.RAST.CDS.1907

57. 9-methyl-decanoyl-ACPmalonyl-[acyl-carrier-protein] C-acyltransferase (decarboxylating), EC 2.3.1.41
   9-methyl-decanoyl-ACP + H+ + Malonyl-[acyl-carrier protein] => 11-methyl-3-oxo-dodecanoyl-ACP + acyl carrier protein + CO2  (cytosol)
   Genes: ERR2221227.contigs.RAST.CDS.888 and ERR2221227.contigs.RAST.CDS.892

58. 11-methyl-3-oxo-dodecanoyl-ACPNADP+ oxidoreductase, EC 1.1.1.100
   11-methyl-3-oxo-dodecanoyl-ACP + H+ + NADPH <=> 11-methyl-3-hydroxy-dodecanoyl-ACP + NADP+  (cytosol)
   Genes: ERR2221227.contigs.RAST.CDS.890 or ERR2221227.contigs.RAST.CDS.2042

59. 11-methyl-3-hydroxy-dodecanoyl-ACP hydro-lyase, EC 4.2.1.59
   11-methyl-3-hydroxy-dodecanoyl-ACP => 11-methyl-trans-dodec-2-enoyl-ACP + H2O  (cytosol)

60. 11-methyl-trans-dodec-2-enoyl-ACPNAD+ oxidoreductase (A-specific), EC 1.3.1.9
   11-methyl-trans-dodec-2-enoyl-ACP + H+ + NADH => 11-methyl-dodecanoyl-ACP + NAD+  (cytosol)
   Genes: ERR2221227.contigs.RAST.CDS.1907

61. 4-methyl-3-oxo-hexanoyl-ACPmalonyl-[acyl-carrier-protein] C-acyltransferase (decarboxylating), EC 2.3.1.41
   2-methylbutanoyl-ACP,2-methylbutyryl-ACP + H+ + Malonyl-[acyl-carrier protein] => 4-methyl-3-oxo-hexanoyl-ACP + acyl carrier protein + CO2  (cytosol)
   Genes: ERR2221227.contigs.RAST.CDS.892 and ERR2221227.contigs.RAST.CDS.888

62. 4-methyl-3-oxo-hexanoyl-ACPNADP+ oxidoreductase, EC 1.1.1.100
   4-methyl-3-oxo-hexanoyl-ACP + H+ + NADPH <=> 4-methyl-3-hydroxy-hexanoyl-ACP + NADP+  (cytosol)
   Genes: ERR2221227.contigs.RAST.CDS.2042 or ERR2221227.contigs.RAST.CDS.890

63. 4-methyl-3-hydroxy-hexanoyl-ACP hydro-lyase, EC 4.2.1.59
   4-methyl-3-hydroxy-hexanoyl-ACP => 4-methyl-trans-hex-2-enoyl-ACP + H2O  (cytosol)

64. 4-methyl-trans-hex-2-enoyl-ACPNAD+ oxidoreductase (A-specific), EC 1.3.1.9
   4-methyl-trans-hex-2-enoyl-ACP + H+ + NADH => 4-methyl-hexanoyl-ACP + NAD+  (cytosol)
   Genes: ERR2221227.contigs.RAST.CDS.1907

65. 4-methyl-hexanoyl-ACPmalonyl-[acyl-carrier-protein] C-acyltransferase (decarboxylating), EC 2.3.1.41
   4-methyl-hexanoyl-ACP + H+ + Malonyl-[acyl-carrier protein] => 6-methyl-3-oxo-octanoyl-ACP + acyl carrier protein + CO2  (cytosol)
   Genes: ERR2221227.contigs.RAST.CDS.892 and ERR2221227.contigs.RAST.CDS.888

66. 6-methyl-3-oxo-octanoyl-ACPNADP+ oxidoreductase, EC 1.1.1.100
   6-methyl-3-oxo-octanoyl-ACP + H+ + NADPH <=> 6-methyl-3-hydroxy-octanoyl-ACP + NADP+  (cytosol)
   Genes: ERR2221227.contigs.RAST.CDS.2042 or ERR2221227.contigs.RAST.CDS.890

67. 6-methyl-3-hydroxy-octanoyl-ACP hydro-lyase, EC 4.2.1.59
   6-methyl-3-hydroxy-octanoyl-ACP => 6-methyl-trans-oct-2-enoyl-ACP + H2O  (cytosol)

68. 6-methyl-trans-oct-2-enoyl-ACPNAD+ oxidoreductase (A-specific), EC 1.3.1.9
   6-methyl-trans-oct-2-enoyl-ACP + H+ + NADH => 6-methyl-octanoyl-ACP + NAD+  (cytosol)
   Genes: ERR2221227.contigs.RAST.CDS.1907

69. 6-methyl-octanoyl-ACPmalonyl-[acyl-carrier-protein] C-acyltransferase (decarboxylating), EC 2.3.1.41
   6-methyl-octanoyl-ACP + H+ + Malonyl-[acyl-carrier protein] => 8-methyl-3-oxo-decanoyl-ACP + acyl carrier protein + CO2  (cytosol)
   Genes: ERR2221227.contigs.RAST.CDS.888 and ERR2221227.contigs.RAST.CDS.892

70. 8-methyl-3-oxo-decanoyl-ACPNADP+ oxidoreductase, EC 1.1.1.100
   8-methyl-3-oxo-decanoyl-ACP + H+ + NADPH <=> 8-methyl-3-hydroxy-decanoyl-ACP + NADP+  (cytosol)
   Genes: ERR2221227.contigs.RAST.CDS.890 or ERR2221227.contigs.RAST.CDS.2042

71. 8-methyl-3-hydroxy-decanoyl-ACP hydro-lyase, EC 4.2.1.59
   8-methyl-3-hydroxy-decanoyl-ACP => 8-methyl-trans-dec-2-enoyl-ACP + H2O  (cytosol)

72. 8-methyl-trans-dec-2-enoyl-ACPNAD+ oxidoreductase (A-specific), EC 1.3.1.9
   8-methyl-trans-dec-2-enoyl-ACP + H+ + NADH => 8-methyl-decanoyl-ACP + NAD+  (cytosol)
   Genes: ERR2221227.contigs.RAST.CDS.1907

73. 8-methyl-decanoyl-ACPmalonyl-[acyl-carrier-protein] C-acyltransferase (decarboxylating), EC 2.3.1.41
   8-methyl-decanoyl-ACP + H+ + Malonyl-[acyl-carrier protein] => 10-methyl-3-oxo-dodecanoyl-ACP + acyl carrier protein + CO2  (cytosol)
   Genes: ERR2221227.contigs.RAST.CDS.888 and ERR2221227.contigs.RAST.CDS.892

74. 10-methyl-3-oxo-dodecanoyl-ACPNADP+ oxidoreductase, EC 1.1.1.100
   10-methyl-3-oxo-dodecanoyl-ACP + H+ + NADPH <=> 10-methyl-3-hydroxy-dodecanoyl-ACP + NADP+  (cytosol)
   Genes: ERR2221227.contigs.RAST.CDS.2042 or ERR2221227.contigs.RAST.CDS.890

75. 10-methyl-3-hydroxy-dodecanoyl-ACP hydro-lyase, EC 4.2.1.59
   10-methyl-3-hydroxy-dodecanoyl-ACP => 10-methyl-trans-dodec-2-enoyl-ACP + H2O  (cytosol)

76. 10-methyl-trans-dodec-2-enoyl-ACPNAD+ oxidoreductase (A-specific), EC 1.3.1.9
   10-methyl-trans-dodec-2-enoyl-ACP + H+ + NADH => 10-methyl-dodecanoyl-ACP + NAD+  (cytosol)
   Genes: ERR2221227.contigs.RAST.CDS.1907

77. 4-methyl-pentanoyl-ACPmalonyl-[acyl-carrier-protein] C-acyltransferase (decarboxylating), EC 2.3.1.41
   4-methyl-pentanoyl-ACP + H+ + Malonyl-[acyl-carrier protein] => 6-methyl-3-oxo-heptanoyl-ACP + acyl carrier protein + CO2  (cytosol)
   Genes: ERR2221227.contigs.RAST.CDS.888 and ERR2221227.contigs.RAST.CDS.892

78. 6-methyl-3-oxo-heptanoyl-ACPNADP+ oxidoreductase, EC 1.1.1.100
   6-methyl-3-oxo-heptanoyl-ACP + H+ + NADPH <=> 6-methyl-3-hydroxy-heptanoyl-ACP + NADP+  (cytosol)
   Genes: ERR2221227.contigs.RAST.CDS.890 or ERR2221227.contigs.RAST.CDS.2042

79. 3-oxoacyl-[acyl-carrier-protein] synthase (n-C6:0), EC 2.3.1.41
   Butyryl-ACP (n-C4:0ACP) + H+ + Malonyl-[acyl-carrier protein] => 3-Oxohexanoyl-[acyl-carrier protein] + acyl carrier protein + CO2  (cytosol)
   Genes: (ERR2221227.contigs.RAST.CDS.888 and ERR2221227.contigs.RAST.CDS.892) or ERR2221227.contigs.RAST.CDS.449

80. 3-oxoacyl-[acyl-carrier-protein] reductase (n-C6:0), EC 1.1.1.100
   3-Oxohexanoyl-[acyl-carrier protein] + H+ + NADPH <=> (R)-3-Hydroxyhexanoyl-[acyl-carrier protein] + NADP+  (cytosol)
   Genes: ERR2221227.contigs.RAST.CDS.2042 or ERR2221227.contigs.RAST.CDS.890

81. 3-hydroxyacyl-[acyl-carrier-protein] dehydratase (n-C6:0), EC 4.2.1.59
   (R)-3-Hydroxyhexanoyl-[acyl-carrier protein] => H2O + trans-Hex-2-enoyl-[acyl-carrier protein]  (cytosol)

82. enoyl-[acyl-carrier-protein] reductase (NADH) (n-C6:0), EC 1.3.1.9
   H+ + NADH + trans-Hex-2-enoyl-[acyl-carrier protein] => Hexanoyl-ACP (n-C6:0ACP) + NAD+  (cytosol)
   Genes: ERR2221227.contigs.RAST.CDS.1907

83. 3-oxoacyl-[acyl-carrier-protein] synthase (n-C8:0), EC 2.3.1.41
   H+ + Hexanoyl-ACP (n-C6:0ACP) + Malonyl-[acyl-carrier protein] => 3-Oxooctanoyl-[acyl-carrier protein] + acyl carrier protein + CO2  (cytosol)
   Genes: (ERR2221227.contigs.RAST.CDS.888 and ERR2221227.contigs.RAST.CDS.892) or ERR2221227.contigs.RAST.CDS.449

84. 3-oxoacyl-[acyl-carrier-protein] reductase (n-C8:0), EC 1.1.1.100
   3-Oxooctanoyl-[acyl-carrier protein] + H+ + NADPH <=> (R)-3-Hydroxyoctanoyl-[acyl-carrier protein] + NADP+  (cytosol)
   Genes: ERR2221227.contigs.RAST.CDS.2042 or ERR2221227.contigs.RAST.CDS.890

85. 3-hydroxyacyl-[acyl-carrier-protein] dehydratase (n-C8:0), EC 4.2.1.59
   (R)-3-Hydroxyoctanoyl-[acyl-carrier protein] => H2O + trans-Oct-2-enoyl-[acyl-carrier protein]  (cytosol)

86. enoyl-[acyl-carrier-protein] reductase (NADH) (n-C8:0), EC 1.3.1.9
   H+ + NADH + trans-Oct-2-enoyl-[acyl-carrier protein] => NAD+ + Octanoyl-ACP (n-C8:0ACP)  (cytosol)
   Genes: ERR2221227.contigs.RAST.CDS.1907

87. 6-methyl-heptanoyl-ACPmalonyl-[acyl-carrier-protein] C-acyltransferase (decarboxylating), EC 2.3.1.41
   6-methyl-heptanoyl-ACP + H+ + Malonyl-[acyl-carrier protein] => 8-methyl-3-oxo-nonanoyl-ACP + acyl carrier protein + CO2  (cytosol)
   Genes: ERR2221227.contigs.RAST.CDS.892 and ERR2221227.contigs.RAST.CDS.888

88. 8-methyl-3-oxo-nonanoyl-ACPNADP+ oxidoreductase, EC 1.1.1.100
   8-methyl-3-oxo-nonanoyl-ACP + H+ + NADPH <=> 8-methyl-3-hydroxy-nonanoyl-ACP + NADP+  (cytosol)
   Genes: ERR2221227.contigs.RAST.CDS.2042 or ERR2221227.contigs.RAST.CDS.890

89. 8-methyl-nonanoyl-ACPmalonyl-[acyl-carrier-protein] C-acyltransferase (decarboxylating), EC 2.3.1.41
   8-methyl-nonanoyl-ACP + H+ + Malonyl-[acyl-carrier protein] => 10-methyl-3-oxo-undecanoyl-ACP + acyl carrier protein + CO2  (cytosol)
   Genes: ERR2221227.contigs.RAST.CDS.888 and ERR2221227.contigs.RAST.CDS.892

90. 10-methyl-3-oxo-undecanoyl-ACPNADP+ oxidoreductase, EC 1.1.1.100
   10-methyl-3-oxo-undecanoyl-ACP + H+ + NADPH <=> 10-methyl-3-hydroxy-undecanoyl-ACP + NADP+  (cytosol)
   Genes: ERR2221227.contigs.RAST.CDS.890 or ERR2221227.contigs.RAST.CDS.2042

91. beta-ketoacyl-ACP synthase, EC 2.3.1.41
   Acetyl-ACP + H+ + Malonyl-[acyl-carrier protein] => acyl carrier protein + Acetoacetyl-ACP + CO2  (cytosol)
   Genes: (ERR2221227.contigs.RAST.CDS.888 and ERR2221227.contigs.RAST.CDS.892) or ERR2221227.contigs.RAST.CDS.449

92. 3-oxoacyl-[acyl-carrier-protein] reductase (n-C4:0), EC 1.1.1.100
   Acetoacetyl-ACP + H+ + NADPH <=> (3R)-3-Hydroxyacyl-[acyl-carrier protein] + NADP+  (cytosol)
   Genes: ERR2221227.contigs.RAST.CDS.890 or ERR2221227.contigs.RAST.CDS.2042

93. 3-hydroxyacyl-[acyl-carrier-protein] dehydratase (n-C4:0), EC 4.2.1.59
   (3R)-3-Hydroxyacyl-[acyl-carrier protein] => But-2-enoyl-[acyl-carrier protein] + H2O  (cytosol)

94. enoyl-[acyl-carrier-protein] reductase (NADH) (n-C4:0), EC 1.3.1.9
   But-2-enoyl-[acyl-carrier protein] + H+ + NADH => Butyryl-ACP (n-C4:0ACP) + NAD+  (cytosol)
   Genes: ERR2221227.contigs.RAST.CDS.1907

95. 12-methyl-trans-tridec-2-enoyl-ACPNAD+ oxidoreductase (A-specific), EC 1.3.1.9
   12-methyl-trans-tridec-2-enoyl-ACP + H+ + NADH => 12-methyl-tridecanoyl-ACP + NAD+  (cytosol)
   Genes: ERR2221227.contigs.RAST.CDS.1907

96. 14-methyl-trans-pentadec-2-enoyl-ACPNAD+ oxidoreductase (A-specific), EC 1.3.1.9
   14-methyl-trans-pentadec-2-enoyl-ACP + H+ + NADH => 14-methyl-pentadecanoyl-ACP + NAD+  (cytosol)
   Genes: ERR2221227.contigs.RAST.CDS.1907

97. 4-methyl-trans-pent-2-enoyl-ACPNAD+ oxidoreductase (A-specific), EC 1.3.1.9
   4-methyl-trans-pent-2-enoyl-ACP + H+ + NADH => 4-methyl-pentanoyl-ACP + NAD+  (cytosol)
   Genes: ERR2221227.contigs.RAST.CDS.1907

98. 6-methyl-trans-hept-2-enoyl-ACPNAD+ oxidoreductase (A-specific), EC 1.3.1.9
   6-methyl-trans-hept-2-enoyl-ACP + H+ + NADH => 6-methyl-heptanoyl-ACP + NAD+  (cytosol)
   Genes: ERR2221227.contigs.RAST.CDS.1907

99. 8-methyl-trans-non-2-enoyl-ACPNAD+ oxidoreductase (A-specific), EC 1.3.1.9
   8-methyl-trans-non-2-enoyl-ACP + H+ + NADH => 8-methyl-nonanoyl-ACP + NAD+  (cytosol)
   Genes: ERR2221227.contigs.RAST.CDS.1907

100. 3-hydroxyacyl-CoA dehydratase (3-hydroxyisobutyryl-CoA), EC 4.2.1.17
   2-Methylprop-2-enoyl-CoA + H2O => (S)-3-Hydroxyisobutyryl-CoA  (cytosol)
   Genes: ERR2221227.contigs.RAST.CDS.431 or ERR2221227.contigs.RAST.CDS.3720

101. 3-hydroxyacyl-CoA ((R)-3-hydroxybutanoyl-CoA), EC 4.2.1.55
   (R)-3-hydroxybutanoyl-CoA(4-) <=> crotonoyl-CoA(4-) + H2O  (cytosol)
   Genes: ERR2221227.contigs.RAST.CDS.2044

102. 3-hydroxyacyl-CoA dehydratase (3-hydroxybutanoyl-CoA), EC 4.2.1.17
   (S)-3-hydroxybutanoyl-CoA(4-) <=> crotonoyl-CoA(4-) + H2O  (cytosol)
   Genes: ERR2221227.contigs.RAST.CDS.431 or ERR2221227.contigs.RAST.CDS.3720

103. 2-Methylprop-2-enoyl-CoA (2-Methylbut-2-enoyl-CoA), EC 4.2.1.17
   2-methylcrotonoyl-CoA(4-) + H2O <=> (2S,3S)-3-hydroxy-2-methylbutanoyl-CoA(4-)  (cytosol)
   Genes: ERR2221227.contigs.RAST.CDS.3720 or ERR2221227.contigs.RAST.CDS.431

104. 3-hydroxyacyl-CoA dehydrogenase (2-Methylacetoacetyl-CoA), EC 1.1.1.35
   (2S,3S)-3-hydroxy-2-methylbutanoyl-CoA(4-) + NAD+ <=> 2-methylacetoacetyl-CoA(4-) + H+ + NADH  (cytosol)
   Genes: (ERR2221227.contigs.RAST.CDS.3720 or ERR2221227.contigs.RAST.CDS.431) and unknown gene

105. Fatty-Acid- Coenzyme A Ligase (Tetradecanoate), EC 6.2.1.3
   ATP + CoA + tetradecanoate (n-C14:0) => AMP + Diphosphate + Tetradecanoyl-CoA (n-C14:0CoA)  (cytosol)
   Genes: ERR2221227.contigs.RAST.CDS.4016

106. C160 Fatty Acid Activation, EC 6.2.1.3
   ATP + CoA + Hexadecanoate (n-C16:0) => AMP + Palmitoyl-CoA (n-C16:0CoA) + Diphosphate  (cytosol)
   Genes: ERR2221227.contigs.RAST.CDS.4016

107. Fatty-Acid- Coenzyme A Ligase (Hexadecenoate)
   ATP + CoA + Hexadecenoate (n-C16:1) <=> AMP + Hexadecenoyl-CoA (n-C16:1CoA) + Diphosphate  (cytosol)
   Genes: ERR2221227.contigs.RAST.CDS.4016

108. C180 Fatty Acid Activation, EC 6.2.1.3
   ATP + CoA + octadecanoate (n-C18:0) => AMP + Diphosphate + Stearoyl-CoA (n-C18:0CoA)  (cytosol)
   Genes: ERR2221227.contigs.RAST.CDS.4016

109. C181 Fatty Acid Activation, EC 6.2.1.3
   ATP + CoA + octadecenoate (n-C18:1) => AMP + Octadecenoyl-CoA (n-C18:1CoA) + Diphosphate  (cytosol)
   Genes: ERR2221227.contigs.RAST.CDS.4016

110. fatty-acid--CoA ligase (ANTEISO15), EC 6.2.1.3
   ATP + CoA + Fatty acid (Anteiso-C15:0) <=> fa4coa,Anteiso-C15:0 CoA Anteisopentadecanoyl-CoA + AMP + Diphosphate  (cytosol)
   Genes: ERR2221227.contigs.RAST.CDS.4016

111. fatty-acid--CoA ligase (ANTEISO17), EC 6.2.1.3
   ATP + CoA + Fatty acid (Anteiso-C17:0) <=> fa12coa,Anteiso-C17:0 CoA Anteisoheptadecanoyl-CoA + AMP + Diphosphate  (cytosol)
   Genes: ERR2221227.contigs.RAST.CDS.4016

112. fatty-acid--CoA ligase (ISO14), EC 6.2.1.3
   ATP + CoA + Fatty acid (Iso-C14:0) <=> AMP + fa1coa,Iso-C14:0 CoA Isotetradecanoyl-CoA + Diphosphate  (cytosol)
   Genes: ERR2221227.contigs.RAST.CDS.4016

113. fatty-acid--CoA ligase (ISO15), EC 6.2.1.3
   ATP + CoA + Fatty acid (Iso-C15:0) <=> AMP + fa3coa,Iso-C15:0 CoA Isopentadecanoyl-CoA + Diphosphate  (cytosol)
   Genes: ERR2221227.contigs.RAST.CDS.4016

114. fatty-acid--CoA ligase (ISO16), EC 6.2.1.3
   ATP + CoA + Fatty acid (iso-C16:0) <=> AMP + fa6coa,Iso-C16:0 CoA Isohexadecanoyl-CoA + Diphosphate  (cytosol)
   Genes: ERR2221227.contigs.RAST.CDS.4016

115. fatty-acid--CoA ligase (ISO17), EC 6.2.1.3
   ATP + CoA + Fatty acid (Iso-C17:0) <=> AMP + fa11coa, Iso-C17:0 CoA Isoheptadecanoyl-CoA + Diphosphate  (cytosol)
   Genes: ERR2221227.contigs.RAST.CDS.4016

116. 3-hydroxyacyl-CoA dehydrogenase (acetoacetyl-CoA), EC 1.1.1.35
   Acetoacetyl-CoA + H+ + NADH <=> (S)-3-hydroxybutanoyl-CoA(4-) + NAD+  (cytosol)
   Genes: (ERR2221227.contigs.RAST.CDS.3720 or ERR2221227.contigs.RAST.CDS.431) and unknown gene

117. 3-hydroxyacyl-CoA dehydrogenase (3-oxohexanoyl-CoA), EC 1.1.1.35
   3-Oxohexanoyl-CoA + H+ + NADH <=> (S)-3-Hydroxyhexanoyl-CoA + NAD+  (cytosol)
   Genes: unknown gene and (ERR2221227.contigs.RAST.CDS.3720 or ERR2221227.contigs.RAST.CDS.431)

118. 3-hydroxyacyl-CoA dehydrogenase (3-oxooctanoyl-CoA), EC 1.1.1.35
   3-Oxooctanoyl-CoA + H+ + NADH <=> (S)-3-Hydroxyoctanoyl-CoA + NAD+  (cytosol)
   Genes: unknown gene and (ERR2221227.contigs.RAST.CDS.3720 or ERR2221227.contigs.RAST.CDS.431)

119. 3-hydroxyacyl-CoA dehydratase (3-hydroxyoctanoyl-CoA), EC 4.2.1.17
   (S)-3-Hydroxyoctanoyl-CoA <=> H2O + trans-Oct-2-enoyl-CoA  (cytosol)
   Genes: ERR2221227.contigs.RAST.CDS.3720 or ERR2221227.contigs.RAST.CDS.431

120. 3-hydroxyacyl-CoA dehydrogenase (3-oxodecanoyl-CoA), EC 1.1.1.35
   3-Oxodecanoyl-CoA + H+ + NADH <=> (S)-3-Hydroxydecanoyl-CoA + NAD+  (cytosol)
   Genes: (ERR2221227.contigs.RAST.CDS.3720 or ERR2221227.contigs.RAST.CDS.431) and unknown gene

121. 3-hydroxyacyl-CoA dehydratase (3-hydroxydecanoyl-CoA), EC 4.2.1.17
   (S)-3-Hydroxydecanoyl-CoA <=> trans-Dec-2-enoyl-CoA + H2O  (cytosol)
   Genes: ERR2221227.contigs.RAST.CDS.3720 or ERR2221227.contigs.RAST.CDS.431

122. 3-hydroxyacyl-CoA dehydrogenase (3-oxododecanoyl-CoA), EC 1.1.1.35
   3-Oxododecanoyl-CoA + H+ + NADH <=> (S)-3-Hydroxydodecanoyl-CoA + NAD+  (cytosol)
   Genes: (ERR2221227.contigs.RAST.CDS.3720 or ERR2221227.contigs.RAST.CDS.431) and unknown gene

123. 3-hydroxyacyl-CoA dehydratase (3-hydroxydodecanoyl-CoA), EC 4.2.1.17
   (S)-3-Hydroxydodecanoyl-CoA <=> trans-Dodec-2-enoyl-CoA + H2O  (cytosol)
   Genes: ERR2221227.contigs.RAST.CDS.431 or ERR2221227.contigs.RAST.CDS.3720

124. 3-hydroxyacyl-CoA dehydrogenase (3-oxotetradecanoyl-CoA), EC 1.1.1.35
   3-Oxotetradecanoyl-CoA + H+ + NADH <=> (S)-3-Hydroxytetradecanoyl-CoA + NAD+  (cytosol)
   Genes: (ERR2221227.contigs.RAST.CDS.3720 or ERR2221227.contigs.RAST.CDS.431) and unknown gene

125. 3-hydroxyacyl-CoA dehydratase (3-hydroxytetradecanoyl-CoA), EC 4.2.1.17
   (S)-3-Hydroxytetradecanoyl-CoA <=> H2O + trans-Tetradec-2-enoyl-CoA  (cytosol)
   Genes: ERR2221227.contigs.RAST.CDS.431 or ERR2221227.contigs.RAST.CDS.3720

126. 3-hydroxyacyl-CoA dehydrogenase (3-oxohexadecanoyl-CoA), EC 1.1.1.35
   3-oxopalmitoyl-CoA(4-) + H+ + NADH <=> (S)-3-Hydroxyhexadecanoyl-CoA + NAD+  (cytosol)
   Genes: (ERR2221227.contigs.RAST.CDS.431 or ERR2221227.contigs.RAST.CDS.3720) and unknown gene

127. 3-hydroxyacyl-CoA dehydratase (3-hydroxyhexadecanoyl-CoA), EC 4.2.1.17
   (S)-3-Hydroxyhexadecanoyl-CoA <=> H2O + trans-Hexadec-2-enoyl-CoA  (cytosol)
   Genes: ERR2221227.contigs.RAST.CDS.3720 or ERR2221227.contigs.RAST.CDS.431

128. 3-hydroxyadipyl-CoA dehydrogenase (NADH), EC 1.1.1.35
   (3S)-3-Hydroxyadipyl-CoA + NAD+ => H+ + NADH + 3-Oxoadipyl-CoA  (cytosol)
   Genes: (ERR2221227.contigs.RAST.CDS.3720 or ERR2221227.contigs.RAST.CDS.431) and unknown gene

Genes: ERR2221227.contigs.RAST.CDS.890, ERR2221227.contigs.RAST.CDS.2042, ERR2221227.contigs.RAST.CDS.892, ERR2221227.contigs.RAST.CDS.888, ERR2221227.contigs.RAST.CDS.449, ERR2221227.contigs.RAST.CDS.1907, ERR2221227.contigs.RAST.CDS.431, ERR2221227.contigs.RAST.CDS.3720, ERR2221227.contigs.RAST.CDS.2044, ERR2221227.contigs.RAST.CDS.4016

Subsystem: Fatty acid synthesis